A KEGG organism pathway
Organism: Moraxella cuniculi (Prokaryotes > Bacteria > other Gammaproteobacteria > Moraxella)
Projected from a reference pathway through KEGG orthologs, so not all of it need apply to this organism.

Genes
* rpsA (NCTC10297_01435): 30S ribosomal protein S1 [K02945]
* rpsB (NCTC10297_00837): 30S ribosomal protein S2 [K02967]
* rpsC (NCTC10297_00169): 30S ribosomal protein S3 [K02982]
* rpsD (NCTC10297_00151): 30S ribosomal protein S4 [K02986]
* rpsE (NCTC10297_00158): 30S ribosomal protein S5 [K02988]
* rpsF (NCTC10297_01831): 30S ribosomal protein S6 [K02990]
* rpsG (NCTC10297_00783): 30S ribosomal protein S7 [K02992]
* rpsH (NCTC10297_00161): 30S ribosomal protein S8 [K02994]
* rpsI (NCTC10297_01023): 30S ribosomal protein S9 [K02996]
* rpsJ (NCTC10297_00176): 30S ribosomal protein S10 [K02946]
* rpsK (NCTC10297_00152): 30S ribosomal protein S11 [K02948]
* rpsL (NCTC10297_00782): 30S ribosomal protein S12 [K02950]
* rpsM (NCTC10297_00153): 30S ribosomal protein S13 [K02952]
* rpsN (NCTC10297_00162): 30S ribosomal protein S14 [K02954]
* rpsO (NCTC10297_00652): 30S ribosomal protein S15 [K02956]
* rpsP (NCTC10297_00040): 30S ribosomal protein S16 [K02959]
* rpsQ (NCTC10297_00166): 30S ribosomal protein S17 [K02961]
* rpsR (NCTC10297_01830): 30S ribosomal protein S18 [K02963]
* rpsS (NCTC10297_00171): 30S ribosomal protein S19 [K02965]
* rpsT (NCTC10297_01277): 30S ribosomal protein S20 [K02968]
* rpsU (NCTC10297_00186): 30S ribosomal protein S21 [K02970]
* rplA (NCTC10297_00816): 50S ribosomal protein L1 [K02863]
* rplB (NCTC10297_00172): 50S ribosomal protein L2 [K02886]
* rplC (NCTC10297_00175): 50S ribosomal protein L3 [K02906]
* rplD (NCTC10297_00174): 50S ribosomal protein L4 [K02926]
* rplE (NCTC10297_00163): 50S ribosomal protein L5 [K02931]
* rplF (NCTC10297_00160): 50S ribosomal protein L6 [K02933]
* rplL (NCTC10297_00818): L8 [K02935]
* rplI (NCTC10297_01829): 50S ribosomal protein L9 [K02939]
* rplJ (NCTC10297_00817): 50S ribosomal protein L10 [K02864]
* rplK (NCTC10297_00815): 50S ribosomal protein L11 [K02867]
* rplM (NCTC10297_01024): 50S ribosomal protein L13 [K02871]
* rplN (NCTC10297_00165): 50S ribosomal protein L14 [K02874]
* rplO (NCTC10297_00156): 50S ribosomal protein L15 [K02876]
* rplP (NCTC10297_00168): 50S ribosomal protein L16 [K02878]
* rplQ (NCTC10297_00149): 50S ribosomal protein L17 [K02879]
* rplR (NCTC10297_00159): BL22 [K02881]
* rplS (NCTC10297_00037): 50S ribosomal protein L19 [K02884]
* rplT (NCTC10297_00607): 50S ribosomal protein L20 [K02887]
* rplU (NCTC10297_01109): 50S ribosomal protein L21 [K02888]
* rplV (NCTC10297_00170): 50S ribosomal protein L22 [K02890]
* rplW (NCTC10297_00173): 50S ribosomal protein L23 [K02892]
* rplX (NCTC10297_00164): 50S ribosomal protein L24 [K02895]
* rplY (NCTC10297_00196): General stress protein CTC [K02897]
* rpmA (NCTC10297_01110): 50S ribosomal protein L27 [K02899]
* rpmB (NCTC10297_01120): 50S ribosomal protein L28 [K02902]
* rpmC (NCTC10297_00167): 50S ribosomal protein L29 [K02904]
* rpmD (NCTC10297_00157): 50S ribosomal protein L30 [K02907]
* rpmE2 (NCTC10297_00614): 50S ribosomal protein L31 type B [K02909]
* rpmF (NCTC10297_00127): 50S ribosomal protein L32 [K02911]
* rpmG (NCTC10297_01119): 50S ribosomal protein L33 [K02913]
* rpmH (NCTC10297_00505): 50S ribosomal protein L34 [K02914]
* rpmI (NCTC10297_00606): Ribosomal protein A [K02916]
* rpmJ (NCTC10297_00154): Ribosomal protein B [K02919]
* NCTC10297_00706: 16S ribosomal RNA [K01977]
* NCTC10297_00871: 16S ribosomal RNA [K01977]
* NCTC10297_01919: 16S ribosomal RNA [K01977]
* NCTC10297_00412: 16S ribosomal RNA [K01977]
* NCTC10297_00874: 23S ribosomal RNA [K01980]
* NCTC10297_00709: 23S ribosomal RNA [K01980]
* NCTC10297_00409: 23S ribosomal RNA [K01980]
* NCTC10297_01916: 23S ribosomal RNA [K01980]
* NCTC10297_01915: 5S ribosomal RNA [K01985]
* NCTC10297_00875: 5S ribosomal RNA [K01985]
* NCTC10297_00710: 5S ribosomal RNA [K01985]
* NCTC10297_00408: 5S ribosomal RNA [K01985]

The pathway described above: Ribosome - Moraxella cuniculi
KEGG pathway mcun03010
Class: Genetic Information Processing > Translation
